# Cellular respiration > oxidative phosphorylation > ATP synthase complex > peripheral MF1 subcomplex > subunit delta_

Organism: Avicennia marina
Source: MapMan bin assignment (PLAZA 5.0)

Genes assigned to this bin (3):
- MSTRG.27243
- MSTRG.8393
- MSTRG.8859

Identifier: 2.4.6.2.5
Parent bin: Cellular respiration > oxidative phosphorylation > ATP synthase complex > peripheral MF1 subcomplex
